Protein biosynthesis > ribosome biogenesis > small ribosomal subunit (SSU) > SSU processome > pre-40S ribosomal subunit nuclear export > export factor (Ltv1)
Manihot esculenta, MapMan bin assignment (MapMan store resource 540)

Identifier: 17.1.3.2.2.1
Parent bin: Protein biosynthesis > ribosome biogenesis > small ribosomal subunit (SSU) > SSU processome > pre-40S ribosomal subunit nuclear export

Genes assigned to this bin (1):
- LOC110615700 (protein LTV1 homolog)
